Starch and sucrose metabolism - Embleya australiensis MST-111070
KEGG pathway eaus00500
Organism: Embleya australiensis MST-111070
Projected from a reference pathway through KEGG orthologs, so not all of it need apply to this organism.
Only part of this genome's gene assignments is listed here.
Class: Metabolism > Carbohydrate metabolism

Reactions
- Starch => D-Glucose 1-phosphate. Starch + Orthophosphate <=> Amylose + D-Glucose 1-phosphate (R02111, EC 2.4.1.1). Catalysed by 4-alpha-glucanotransferase: malQ (ACMXN5_10730).
- Maltose => D-Glucose + Amylose. Amylose + n D-Glucose <=> n Maltose (R05196, EC 2.4.1.25). Catalysed by 4-alpha-glucanotransferase: malQ.
